DNA damage response > nucleotide excision repair (NER) > multi-functional TFIIh complex > core module > subunit XPD
Solanum lycopersicum, MapMan bin assignment (MapMan store resource 539)

Identifier: 14.6.3.2.1
Parent bin: DNA damage response > nucleotide excision repair (NER) > multi-functional TFIIh complex > core module

Genes assigned to this bin (1):
- LOC101255497 (general transcription and DNA repair factor IIH helicase subunit XPD)
